One subsystem of EMBL GEMs Actinomyces vaccimaxillae DSM 15804, a genome-scale metabolic model of Actinomyces vaccimaxillae DSM 15804: 3 reactions and 1 gene.
The model file names no subsystems; reactions are grouped by the subsystem or pathway that their identifiers have in BiGG, VMH, KEGG or MetaCyc, so a group may be only a fragment of its pathway.

1. Galactose 1 phosphate uridylyltransferase, EC 2.7.7.64
   Alpha-D-Galactose 1-phosphate + H+ + UTP <=> Diphosphate + UDPgalactose  (cytosol)
   Genes: WP_022867376.1

2. Beta-glucuronidase (tryptophanyl)
   H2O + Tryptophanyl-beta-D-glucuronide => D-Glucuronate + H+ + L-Tryptophan  (cytosol)

3. Glucuronosyltransferase (tryptophanyl)
   L-Tryptophan + UDP-D-glucuronate <=> UDP + Tryptophanyl-beta-D-glucuronide  (cytosol)

Subsystem: Galactose metabolism